Lipid metabolism > phytosterol biosynthesis > phytosterol homeostasis
Anthoceros agrestis, MapMan bin assignment (PLAZA 5.0)

Identifier: 5.5.5
Parent bin: Lipid metabolism > phytosterol biosynthesis
Child terms with annotated genes: Lipid metabolism > phytosterol biosynthesis > phytosterol homeostasis > regulatory protein (HISE1) (1)

Lipid metabolism > phytosterol biosynthesis > phytosterol homeostasis > regulatory protein (HISE1) (1):
AagrBONN_evm.TU.Sc2ySwM_344.1404
